Organism: Macaca mulatta

Receptors in cell-cell communication lists:
- PDGFRA: listed by ConnectomeDB2025; inferred from the human pair; PMID 2544881

Ligand: PDGFA